Organism: Spirobacillus cienkowskii. Proteins placed by automatic annotation (unreviewed entries).

Sub-pathway: (R)-lactate from methylglyoxal
Step 2 of 2: hydroxyacylglutathione hydrolase (EC 3.1.2.6). Genes: gloB (DCC88_06590, A0A369KY73)
  an S-(2-hydroxyacyl)glutathione + H2O = a 2-hydroxy carboxylate + glutathione + H(+) [RHEA:21864]

Pathway: methylglyoxal degradation (secondary metabolite metabolism) in Spirobacillus cienkowskii.
